Zeatin biosynthesis in Coccidioides posadasii (strain C735)
Subsystem of Path2Models BMID000000140573, a genome-scale metabolic model of Coccidioides posadasii (strain C735). It holds 1 reaction and 1 gene.
The model assigns no subsystems; reactions are grouped by the KEGG pathway of their KEGG reaction, so a group may be only a fragment of its pathway. Arrows are two-way because the pipeline did not curate directions.

- Dimethylallyl diphosphate + polynucleotide <-> diphosphate(3-) + tRNA containing 6-isopentenyladenosine in the intracellular. delta2-isopentenyl-diphosphate:tRNA isopentenyltransferase (EC 2.5.1.75, 2.5.1.8), encoded by CPC735_037330.